Pathway: Integrated stress response (ISR) signaling pathway - Papilio machaon (common yellow swallowtail)
KEGG pathway pmac04156
Organism: Papilio machaon (common yellow swallowtail) (Eukaryotes > Animals > Insects > Lepidoptera)
Projected from a reference pathway through KEGG orthologs, so not all of it need apply to this organism.
Class: Cellular Processes > Cell growth and death

Genes:
- 106711633: heat shock 70 kDa protein cognate 3 [K09490; EC 5.6.1.10]
- 106721111: eukaryotic translation initiation factor 2-alpha kinase-like [K08860; EC 2.7.11.1]
- Gcn2 (106708562): LOW QUALITY PROTEIN: eukaryotic translation initiation factor 2-alpha kinase 4 [K16196; EC 2.7.11.1]
- Atg8 (106719220): gamma-aminobutyric acid receptor-associated protein [K08341]
- Hsp83 (106708061): heat shock protein 83 [K04079]
- Chchd2 (106717907): coiled-coil-helix-coiled-coil-helix domain-containing protein 10, mitochondrial [K22758]
- 106717908: coiled-coil-helix-coiled-coil-helix domain-containing protein 10, mitochondrial-like [K22758]
- 106712763: eukaryotic translation initiation factor 2-alpha kinase 1-like [K16194; EC 2.7.11.1]
- eIF2alpha (106718643): eukaryotic translation initiation factor 2 subunit 1 [K03237]
- eIF2beta (106717965): eukaryotic translation initiation factor 2 subunit 2 [K03238]
- Eif2g (106714291): eukaryotic translation initiation factor 2 subunit 3-like [K03242]
- eIF2Balpha (106713220): translation initiation factor eIF-2B subunit alpha [K03239]
- eIF2Bgamma (106714853): translation initiation factor eIF-2B subunit gamma [K03241]
- eIF2Bdelta (106716872): translation initiation factor eIF-2B subunit delta isoform X1 [K03680]
- eIF2Bepsilon (106708908): translation initiation factor eIF-2B subunit epsilon [K03240]
- tRNA-Met: tRNA-Met [K14230]
- flw (106710853): serine/threonine-protein phosphatase PP1-beta catalytic subunit isoform X1 [K06269; EC 3.1.3.16]
- 106713065: serine/threonine-protein phosphatase alpha-2 isoform [K06269; EC 3.1.3.16]
- crc (106711673): activating transcription factor of chaperone isoform X1 [K04374]
- Hsc70-5 (106708131): heat shock 70 kDa protein cognate 5 [K04043]
- 106713144: 60 kDa heat shock protein, mitochondrial-like [K04077; EC 5.6.1.7]
- 106721555: 63 kDa chaperonin, mitochondrial-like [K04077; EC 5.6.1.7]
- mTor (106721009): serine/threonine-protein kinase mTOR [K07203; EC 2.7.11.1]
- TOR1 (106721012): target of rapamycin-like [K07203; EC 2.7.11.1]
- raptor (106721370): regulatory-associated protein of mTOR [K07204]
- Lst8 (106717836): target of rapamycin complex subunit lst8 [K08266]
- Tti1 (106712827): TELO2-interacting protein 1 homolog [K20403]
- 106708936: putative glutathione-specific gamma-glutamylcyclotransferase 2 [K07232; EC 4.3.2.7]
- 106715500: putative glutathione-specific gamma-glutamylcyclotransferase 2 [K07232; EC 4.3.2.7]
